Cell Envelope Biosynthesis in Paenirhodobacter enshiensis DW2 9
Subsystem of EMBL GEMs Paenirhodobacter enshiensis DW2 9, a genome-scale metabolic model of Paenirhodobacter enshiensis DW2 9. It holds 111 reactions and 40 genes.
The model file names no subsystems; reactions are grouped by the subsystem or pathway that their identifiers have in BiGG, VMH, KEGG or MetaCyc, so a group may be only a fragment of its pathway.

1. 3-oxoacyl-[acyl-carrier-protein] reductase (n-C4:0) (3OAR40), EC 1.1.1.100
   Acetoacetyl-ACP + H+ + NADPH ⇌ (3R)-3-Hydroxyacyl-[acyl-carrier protein] + NADP+  (cytosol)
   Genes: WP_036636093.1 or WP_036637174.1 or WP_036637187.1

2. 3-hydroxyacyl-[acyl-carrier-protein] dehydratase (n-C4:0) (3HAD40), EC 4.2.1.58
   (3R)-3-Hydroxyacyl-[acyl-carrier protein] → But-2-enoyl-[acyl-carrier protein] + H2O  (cytosol)
   Genes: WP_036636195.1 or WP_036637304.1

3. Enoyl-[acyl-carrier-protein] reductase (NADH) (n-C4:0) (EAR40x), EC 2.3.1.-
   But-2-enoyl-[acyl-carrier protein] + H+ + NADH → Butyryl-ACP (n-C4:0ACP) + NAD+  (cytosol)
   Genes: WP_036636197.1

4. 3-oxoacyl-[acyl-carrier-protein] synthase (n-C6:0) (3OAS60), EC 2.3.1.86
   Butyryl-ACP (n-C4:0ACP) + H+ + Malonyl-[acyl-carrier protein] → 3-Oxohexanoyl-[acyl-carrier protein] + Acyl carrier protein + CO2  (cytosol)
   Genes: WP_036633843.1 or WP_036636098.1 or WP_036636137.1 or WP_036636196.1

5. 3-oxoacyl-[acyl-carrier-protein] reductase (n-C6:0) (3OAR60), EC 2.3.1.86
   3-Oxohexanoyl-[acyl-carrier protein] + H+ + NADPH ⇌ (R)-3-Hydroxyhexanoyl-[acyl-carrier protein] + NADP+  (cytosol)
   Genes: WP_036636093.1 or WP_036637174.1 or WP_036637187.1

6. 3-hydroxyacyl-[acyl-carrier-protein] dehydratase (n-C6:0) (3HAD60), EC 4.2.1.59
   (R)-3-Hydroxyhexanoyl-[acyl-carrier protein] → H2O + Trans-Hex-2-enoyl-[acyl-carrier protein]  (cytosol)
   Genes: WP_036636195.1 or WP_036637304.1

7. Enoyl-[acyl-carrier-protein] reductase (NADH) (n-C6:0) (EAR60x), EC 2.3.1.-
   H+ + NADH + Trans-Hex-2-enoyl-[acyl-carrier protein] → Hexanoyl-ACP (n-C6:0ACP) + NAD+  (cytosol)
   Genes: WP_036636197.1

8. 3-oxoacyl-[acyl-carrier-protein] synthase (n-C8:0) (3OAS80), EC 2.3.1.86
   H+ + Hexanoyl-ACP (n-C6:0ACP) + Malonyl-[acyl-carrier protein] → 3-Oxooctanoyl-[acyl-carrier protein] + Acyl carrier protein + CO2  (cytosol)
   Genes: WP_036633843.1 or WP_036636098.1 or WP_036636137.1 or WP_036636196.1

9. 3-oxoacyl-[acyl-carrier-protein] reductase (n-C8:0) (3OAR80), EC 2.3.1.86
   3-Oxooctanoyl-[acyl-carrier protein] + H+ + NADPH ⇌ (R)-3-Hydroxyoctanoyl-[acyl-carrier protein] + NADP+  (cytosol)
   Genes: WP_036636093.1 or WP_036637174.1 or WP_036637187.1

10. 3-hydroxyacyl-[acyl-carrier-protein] dehydratase (n-C8:0) (3HAD80), EC 4.2.1.59
   (R)-3-Hydroxyoctanoyl-[acyl-carrier protein] → H2O + Trans-Oct-2-enoyl-[acyl-carrier protein]  (cytosol)
   Genes: WP_036636195.1 or WP_036637304.1

11. Enoyl-[acyl-carrier-protein] reductase (NADH) (n-C8:0) (EAR80x), EC 2.3.1.-
   H+ + NADH + Trans-Oct-2-enoyl-[acyl-carrier protein] → NAD+ + Octanoyl-ACP (n-C8:0ACP)  (cytosol)
   Genes: WP_036636197.1

12. 3-oxoacyl-[acyl-carrier-protein] synthase (n-C10:0) (3OAS100), EC 2.3.1.86
   H+ + Malonyl-[acyl-carrier protein] + Octanoyl-ACP (n-C8:0ACP) → 3-Oxodecanoyl-[acyl-carrier protein] + Acyl carrier protein + CO2  (cytosol)
   Genes: WP_036633843.1 or WP_036636098.1 or WP_036636137.1 or WP_036636196.1

13. 3-oxoacyl-[acyl-carrier-protein] reductase (n-C10:0) (3OAR100), EC 2.3.1.86
   3-Oxodecanoyl-[acyl-carrier protein] + H+ + NADPH ⇌ (R)-3-Hydroxydecanoyl-[acyl-carrier protein] + NADP+  (cytosol)
   Genes: WP_036636093.1 or WP_036637174.1 or WP_036637187.1

14. 3-hydroxyacyl-[acyl-carrier-protein] dehydratase (n-C10:0) (3HAD100), EC 4.2.1.59
   (R)-3-Hydroxydecanoyl-[acyl-carrier protein] → H2O + Trans-Dec-2-enoyl-[acyl-carrier protein]  (cytosol)
   Genes: WP_036636195.1 or WP_036637304.1

15. Enoyl-[acyl-carrier-protein] reductase (NADH) (n-C10:0) (EAR100x), EC 2.3.1.-
   H+ + NADH + Trans-Dec-2-enoyl-[acyl-carrier protein] → Decanoyl-ACP (n-C10:0ACP) + NAD+  (cytosol)
   Genes: WP_036636197.1

16. 3-oxoacyl-[acyl-carrier-protein] synthase (n-C12:0) (3OAS120), EC 2.3.1.86
   Decanoyl-ACP (n-C10:0ACP) + H+ + Malonyl-[acyl-carrier protein] → 3-Oxododecanoyl-[acyl-carrier protein] + Acyl carrier protein + CO2  (cytosol)
   Genes: WP_036633843.1 or WP_036636098.1 or WP_036636137.1 or WP_036636196.1

17. 3-oxoacyl-[acyl-carrier-protein] reductase (n-C12:0) (3OAR120), EC 2.3.1.86
   3-Oxododecanoyl-[acyl-carrier protein] + H+ + NADPH ⇌ (R)-3-Hydroxydodecanoyl-[acyl-carrier protein] + NADP+  (cytosol)
   Genes: WP_036636093.1 or WP_036637174.1 or WP_036637187.1

18. 3-hydroxyacyl-[acyl-carrier-protein] dehydratase (n-C12:0) (3HAD120), EC 4.2.1.59
   (R)-3-Hydroxydodecanoyl-[acyl-carrier protein] → H2O + Trans-Dodec-2-enoyl-[acyl-carrier protein]  (cytosol)
   Genes: WP_036636195.1 or WP_036637304.1

19. Enoyl-[acyl-carrier-protein] reductase (NADH) (n-C12:0) (EAR120x), EC 2.3.1.-
   H+ + NADH + Trans-Dodec-2-enoyl-[acyl-carrier protein] → Dodecanoyl-ACP (n-C12:0ACP) + NAD+  (cytosol)
   Genes: WP_036636197.1

20. 3-oxoacyl-[acyl-carrier-protein] synthase (n-C14:0) (3OAS140), EC 2.3.1.86
   Dodecanoyl-ACP (n-C12:0ACP) + H+ + Malonyl-[acyl-carrier protein] → 3-Oxotetradecanoyl-[acyl-carrier protein] + Acyl carrier protein + CO2  (cytosol)
   Genes: WP_036633843.1 or WP_036636098.1 or WP_036636137.1 or WP_036636196.1

21. 3-oxoacyl-[acyl-carrier-protein] reductase (n-C14:0) (3OAR140), EC 2.3.1.86
   3-Oxotetradecanoyl-[acyl-carrier protein] + H+ + NADPH ⇌ (R)-3-Hydroxytetradecanoyl-[acyl-carrier protein] + NADP+  (cytosol)
   Genes: WP_036636093.1 or WP_036637174.1 or WP_036637187.1

22. 3-hydroxyacyl-[acyl-carrier-protein] dehydratase (n-C14:0) (3HAD140), EC 4.2.1.59
   (R)-3-Hydroxytetradecanoyl-[acyl-carrier protein] → H2O + Trans-Tetradec-2-enoyl-[acyl-carrier protein]  (cytosol)
   Genes: WP_036636195.1 or WP_036637304.1

23. Enoyl-[acyl-carrier-protein] reductase (NADH) (n-C14:0) (EAR140x), EC 2.3.1.-
   H+ + NADH + Trans-Tetradec-2-enoyl-[acyl-carrier protein] → Myristoyl-ACP (n-C14:0ACP) + NAD+  (cytosol)
   Genes: WP_036636197.1

24. 3-oxoacyl-[acyl-carrier-protein] synthase (n-C16:0) (3OAS160), EC 2.3.1.86
   H+ + Malonyl-[acyl-carrier protein] + Myristoyl-ACP (n-C14:0ACP) → 3-Oxohexadecanoyl-[acyl-carrier protein] + Acyl carrier protein + CO2  (cytosol)
   Genes: WP_036633843.1 or WP_036636098.1 or WP_036636137.1 or WP_036636196.1

25. 3-oxoacyl-[acyl-carrier-protein] reductase (n-C16:0) (3OAR160), EC 2.3.1.86
   3-Oxohexadecanoyl-[acyl-carrier protein] + H+ + NADPH ⇌ R-3-hydroxypalmitoyl-[acyl-carrier protein] + NADP+  (cytosol)
   Genes: WP_036636093.1 or WP_036637174.1 or WP_036637187.1

26. 3-hydroxyacyl-[acyl-carrier-protein] dehydratase (n-C16:0) (3HAD160), EC 4.2.1.59
   R-3-hydroxypalmitoyl-[acyl-carrier protein] → H2O + Trans-Hexadec-2-enoyl-[acyl-carrier protein]  (cytosol)
   Genes: WP_036636195.1 or WP_036637304.1

27. Enoyl-[acyl-carrier-protein] reductase (NADH) (n-C16:0) (EAR160x), EC 1.3.1.9
   H+ + NADH + Trans-Hexadec-2-enoyl-[acyl-carrier protein] → NAD+ + Palmitoyl-ACP (n-C16:0ACP)  (cytosol)
   Genes: WP_036636197.1

28. 3-oxoacyl-[acyl-carrier-protein] synthase (n-C18:0) (3OAS180), EC 2.3.1.41
   H+ + Malonyl-[acyl-carrier protein] + Palmitoyl-ACP (n-C16:0ACP) → 3-Oxooctadecanoyl-[acyl-carrier protein] + Acyl carrier protein + CO2  (cytosol)
   Genes: WP_036633843.1 or WP_036636098.1 or WP_036636137.1 or WP_036636196.1

29. 3-oxoacyl-[acyl-carrier-protein] reductase (n-C18:0) (3OAR180), EC 1.1.1.100
   3-Oxooctadecanoyl-[acyl-carrier protein] + H+ + NADPH ⇌ (R)-3-Hydroxyoctadecanoyl-[acyl-carrier protein] + NADP+  (cytosol)
   Genes: WP_036636093.1 or WP_036637174.1 or WP_036637187.1

30. 3-hydroxyacyl-[acyl-carrier-protein] dehydratase (n-C18:0) (3HAD180), EC 4.2.1.61
   (R)-3-Hydroxyoctadecanoyl-[acyl-carrier protein] → H2O + Trans-octadec-2-enoyl-[acyl-carrier protein]  (cytosol)
   Genes: WP_036636195.1 or WP_036637304.1

31. Enoyl-[acyl-carrier-protein] reductase (NADH) (n-C18:0) (EAR180x), EC 1.3.1.9
   H+ + NADH + Trans-octadec-2-enoyl-[acyl-carrier protein] → NAD+ + Octadecanoyl-ACP (n-C18:0ACP)  (cytosol)
   Genes: WP_036636197.1

32. Enoyl-[acyl-carrier-protein] reductase (NADPH) (n-C18:0) (EAR180y), EC 1.3.1.10
   H+ + NADPH + Trans-octadec-2-enoyl-[acyl-carrier protein] → NADP+ + Octadecanoyl-ACP (n-C18:0ACP)  (cytosol)
   Genes: WP_036636197.1

33. Acyl-[acyl-carrier-protein] synthetase (n-C14:0) (AACPS1), EC 6.2.1.20
   Acyl carrier protein + ATP + Tetradecanoate (n-C14:0) → AMP + Myristoyl-ACP (n-C14:0ACP) + Diphosphate  (cytosol)
   Genes: WP_036639119.1

34. Acyl-[acyl-carrier-protein] synthetase  (n-C16:0) (AACPS3), EC 6.2.1.20
   Acyl carrier protein + ATP + Hexadecanoate (n-C16:0) → AMP + Palmitoyl-ACP (n-C16:0ACP) + Diphosphate  (cytosol)
   Genes: WP_036639119.1

35. Acyl-[acyl-carrier-protein] synthetase  (n-C16:1) (AACPS4)
   Acyl carrier protein + ATP + Hexadecenoate (n-C16:1) → AMP + Cis-hexadec-9-enoyl-[acyl-carrier protein] (n-C16:1) + Diphosphate  (cytosol)
   Genes: WP_036639119.1

36. 3-oxoacyl-[acyl-carrier-protein] synthase (n-C18:1) (3OAS181), EC 2.3.1.179
   H+ + Cis-hexadec-9-enoyl-[acyl-carrier protein] (n-C16:1) + Malonyl-[acyl-carrier protein] → 3-oxo-cis-vacc-11-enoyl-[acyl-carrier protein] + Acyl carrier protein + CO2  (cytosol)
   Genes: WP_036633843.1 or WP_036636098.1 or WP_036636137.1 or WP_036636196.1

37. 3-oxoacyl-[acyl-carrier-protein] reductase (n-C18:1) (3OAR181), EC 1.1.1.100
   3-oxo-cis-vacc-11-enoyl-[acyl-carrier protein] + H+ + NADPH → (R)-3-hydroxy-cis-vacc-11-enoyl-[acyl-carrier protein] + NADP+  (cytosol)
   Genes: WP_036636093.1 or WP_036637174.1 or WP_036637187.1

38. 3-hydroxyacyl-[acyl-carrier-protein] dehydratase (n-C18:1) (3HAD181), EC 4.2.1.61
   (R)-3-hydroxy-cis-vacc-11-enoyl-[acyl-carrier protein] → H2O + Trans-3-cis-11-vacceoyl-[acyl-carrier protein]  (cytosol)
   Genes: WP_036636195.1 or WP_036637304.1

39. Enoyl-[acyl-carrier-protein] reductase (NADH) (n-C18:1) (EAR181x), EC 1.3.1.9
   H+ + NADH + Trans-3-cis-11-vacceoyl-[acyl-carrier protein] → NAD+ + Cis-octadec-11-enoyl-[acyl-carrier protein] (n-C18:1)  (cytosol)
   Genes: WP_036636197.1

40. Enoyl-[acyl-carrier-protein] reductase (NADPH) (n-C18:1) (EAR181y), EC 1.3.1.10
   H+ + NADPH + Trans-3-cis-11-vacceoyl-[acyl-carrier protein] → NADP+ + Cis-octadec-11-enoyl-[acyl-carrier protein] (n-C18:1)  (cytosol)
   Genes: WP_036636197.1

41. Acyl-[acyl-carrier-protein] synthetase  (n-C18:1) (AACPS5)
   Acyl carrier protein + ATP + Octadecenoate (n-C18:1) → AMP + Cis-octadec-11-enoyl-[acyl-carrier protein] (n-C18:1) + Diphosphate  (cytosol)
   Genes: WP_036639119.1

42. Acyl-[acyl-carrier-protein] synthetase  (n-C18:0) (AACPS6), EC 6.2.1.20
   Acyl carrier protein + ATP + Octadecanoate (n-C18:0) → AMP + Octadecanoyl-ACP (n-C18:0ACP) + Diphosphate  (cytosol)
   Genes: WP_036639119.1

43. Acyl-[acyl-carrier-protein] synthetase  (n-C10:0) (AACPS8), EC 6.2.1.20
   Acyl carrier protein + ATP + Decanoate (n-C10:0) → AMP + Decanoyl-ACP (n-C10:0ACP) + Diphosphate  (cytosol)
   Genes: WP_036639119.1

44. Fatty-acyl-ACP hydrolase (FA100ACPHi), EC 3.1.2.21
   Decanoyl-ACP (n-C10:0ACP) + H2O → Acyl carrier protein + Decanoate (n-C10:0) + H+  (cytosol)

45. Acyl-[acyl-carrier-protein] synthetase  (n-C8:0) (AACPS9), EC 6.2.1.
   Acyl carrier protein + ATP + Octanoate (n-C8:0) → AMP + Octanoyl-ACP (n-C8:0ACP) + Diphosphate  (cytosol)
   Genes: WP_036639119.1

46. Enoyl-[acyl-carrier-protein] reductase (NADPH) (n-C16:0) (EAR160y), EC 1.3.1.10
   H+ + NADPH + Trans-Hexadec-2-enoyl-[acyl-carrier protein] → NADP+ + Palmitoyl-ACP (n-C16:0ACP)  (cytosol)
   Genes: WP_036636197.1

47. Enoyl-[acyl-carrier-protein] reductase (NADPH) (n-C14:0) (EAR140y), EC 2.3.1.86
   H+ + NADPH + Trans-Tetradec-2-enoyl-[acyl-carrier protein] → Myristoyl-ACP (n-C14:0ACP) + NADP+  (cytosol)
   Genes: WP_036636197.1

48. Enoyl-[acyl-carrier-protein] reductase (NADPH) (n-C12:0) (EAR120y), EC 2.3.1.86
   H+ + NADPH + Trans-Dodec-2-enoyl-[acyl-carrier protein] → Dodecanoyl-ACP (n-C12:0ACP) + NADP+  (cytosol)
   Genes: WP_036636197.1

49. Enoyl-[acyl-carrier-protein] reductase (NADPH) (n-C10:0) (EAR100y), EC 2.3.1.86
   H+ + NADPH + Trans-Dec-2-enoyl-[acyl-carrier protein] → Decanoyl-ACP (n-C10:0ACP) + NADP+  (cytosol)
   Genes: WP_036636197.1

50. Trans-2-decenoyl-ACP isomerase (T2DECAI)
   Trans-Dec-2-enoyl-[acyl-carrier protein] ⇌ Cis-dec-3-enoyl-[acyl-carrier protein] (n-C10:1)  (cytosol)
   Genes: WP_036636195.1 or WP_036637304.1

51. 3-oxoacyl-[acyl-carrier-protein] synthase (n-C12:1) (3OAS121), EC 2.3.1.41
   Cis-dec-3-enoyl-[acyl-carrier protein] (n-C10:1) + H+ + Malonyl-[acyl-carrier protein] → 3-oxo-cis-dodec-5-enoyl-[acyl-carrier protein] + Acyl carrier protein + CO2  (cytosol)
   Genes: WP_036633843.1 or WP_036636098.1 or WP_036636137.1 or WP_036636196.1

52. 3-oxoacyl-[acyl-carrier-protein] reductase (n-C12:1) (3OAR121), EC 1.1.1.100
   3-oxo-cis-dodec-5-enoyl-[acyl-carrier protein] + H+ + NADPH → (R)-3-hydroxy-cis-dodec-5-enoyl-[acyl-carrier protein] + NADP+  (cytosol)
   Genes: WP_036636093.1 or WP_036637174.1 or WP_036637187.1

53. 3-hydroxyacyl-[acyl-carrier-protein] dehydratase (n-C12:1) (3HAD121), EC 4.2.1.61
   (R)-3-hydroxy-cis-dodec-5-enoyl-[acyl-carrier protein] → H2O + Trans-3-cis-5-dodecenoyl-[acyl-carrier protein]  (cytosol)
   Genes: WP_036636195.1 or WP_036637304.1

54. Enoyl-[acyl-carrier-protein] reductase (NADH) (n-C12:1) (EAR121x), EC 1.3.1.9
   H+ + NADH + Trans-3-cis-5-dodecenoyl-[acyl-carrier protein] → Cis-dodec-5-enoyl-[acyl-carrier protein] (n-C12:1) + NAD+  (cytosol)
   Genes: WP_036636197.1

55. 3-oxoacyl-[acyl-carrier-protein] synthase (n-C14:1) (3OAS141), EC 2.3.1.41
   Cis-dodec-5-enoyl-[acyl-carrier protein] (n-C12:1) + H+ + Malonyl-[acyl-carrier protein] → 3-oxo-cis-myristol-7-eoyl-[acyl-carrier protein] + Acyl carrier protein + CO2  (cytosol)
   Genes: WP_036633843.1 or WP_036636098.1 or WP_036636137.1 or WP_036636196.1

56. 3-oxoacyl-[acyl-carrier-protein] reductase (n-C14:1) (3OAR141), EC 1.1.1.100
   3-oxo-cis-myristol-7-eoyl-[acyl-carrier protein] + H+ + NADPH → (R)-3-hydroxy-cis-myristol-7-eoyl-[acyl-carrier protein] + NADP+  (cytosol)
   Genes: WP_036636093.1 or WP_036637174.1 or WP_036637187.1

57. 3-hydroxyacyl-[acyl-carrier-protein] dehydratase (n-C14:1) (3HAD141), EC 4.2.1.61
   (R)-3-hydroxy-cis-myristol-7-eoyl-[acyl-carrier protein] → H2O + Trans-3-cis-7-myristoleoyl-[acyl-carrier protein]  (cytosol)
   Genes: WP_036636195.1 or WP_036637304.1

58. Enoyl-[acyl-carrier-protein] reductase (NADH) (n-C14:1) (EAR141x), EC 1.3.1.9
   H+ + NADH + Trans-3-cis-7-myristoleoyl-[acyl-carrier protein] → NAD+ + Cis-tetradec-7-enoyl-[acyl-carrier protein] (n-C14:1)  (cytosol)
   Genes: WP_036636197.1

59. 3-oxoacyl-[acyl-carrier-protein] synthase (n-C16:1) (3OAS161), EC 2.3.1.41
   H+ + Malonyl-[acyl-carrier protein] + Cis-tetradec-7-enoyl-[acyl-carrier protein] (n-C14:1) → 3-oxo-cis-palm-9-eoyl-[acyl-carrier protein] + Acyl carrier protein + CO2  (cytosol)
   Genes: WP_036633843.1 or WP_036636098.1 or WP_036636137.1 or WP_036636196.1

60. 3-oxoacyl-[acyl-carrier-protein] reductase (n-C16:1) (3OAR161), EC 1.1.1.100
   3-oxo-cis-palm-9-eoyl-[acyl-carrier protein] + H+ + NADPH → (R)-3-hydroxy-cis-palm-9-eoyl-[acyl-carrier protein] + NADP+  (cytosol)
   Genes: WP_036636093.1 or WP_036637174.1 or WP_036637187.1

61. 3-hydroxyacyl-[acyl-carrier-protein] dehydratase (n-C16:1) (3HAD161), EC 4.2.1.61
   (R)-3-hydroxy-cis-palm-9-eoyl-[acyl-carrier protein] → H2O + Trans-3-cis-9-palmitoleoyl-[acyl-carrier protein]  (cytosol)
   Genes: WP_036636195.1 or WP_036637304.1

62. Enoyl-[acyl-carrier-protein] reductase (NADH) (n-C16:1) (EAR161x), EC 1.3.1.9
   H+ + NADH + Trans-3-cis-9-palmitoleoyl-[acyl-carrier protein] → Cis-hexadec-9-enoyl-[acyl-carrier protein] (n-C16:1) + NAD+  (cytosol)
   Genes: WP_036636197.1

63. Enoyl-[acyl-carrier-protein] reductase (NADPH) (n-C16:1) (EAR161y), EC 1.3.1.10
   H+ + NADPH + Trans-3-cis-9-palmitoleoyl-[acyl-carrier protein] → Cis-hexadec-9-enoyl-[acyl-carrier protein] (n-C16:1) + NADP+  (cytosol)
   Genes: WP_036636197.1

64. Enoyl-[acyl-carrier-protein] reductase (NADPH) (n-C14:1) (EAR141y), EC 1.3.1.10
   H+ + NADPH + Trans-3-cis-7-myristoleoyl-[acyl-carrier protein] → NADP+ + Cis-tetradec-7-enoyl-[acyl-carrier protein] (n-C14:1)  (cytosol)
   Genes: WP_036636197.1

65. Enoyl-[acyl-carrier-protein] reductase (NADPH) (n-C12:1) (EAR121y), EC 1.3.1.10
   H+ + NADPH + Trans-3-cis-5-dodecenoyl-[acyl-carrier protein] → Cis-dodec-5-enoyl-[acyl-carrier protein] (n-C12:1) + NADP+  (cytosol)
   Genes: WP_036636197.1

66. Enoyl-[acyl-carrier-protein] reductase (NADPH) (n-C8:0) (EAR80y), EC 2.3.1.86
   H+ + NADPH + Trans-Oct-2-enoyl-[acyl-carrier protein] → NADP+ + Octanoyl-ACP (n-C8:0ACP)  (cytosol)
   Genes: WP_036636197.1

67. Enoyl-[acyl-carrier-protein] reductase (NADPH) (n-C6:0) (EAR60y), EC 2.3.1.86
   H+ + NADPH + Trans-Hex-2-enoyl-[acyl-carrier protein] → Hexanoyl-ACP (n-C6:0ACP) + NADP+  (cytosol)
   Genes: WP_036636197.1

68. Enoyl-[acyl-carrier-protein] reductase (NADPH) (n-C4:0) (EAR40y), EC 2.3.1.86
   But-2-enoyl-[acyl-carrier protein] + H+ + NADPH → Butyryl-ACP (n-C4:0ACP) + NADP+  (cytosol)
   Genes: WP_036636197.1

69. D-alanine-D-alanine ligase (reversible) (ALAALAr), EC 6.3.2.4
   2 D-Alanine + ATP ⇌ ADP + D-Alanyl-D-alanine + H+ + Phosphate  (cytosol)
   Genes: WP_036639675.1

70. UDP-N-acetylmuramoyl-L-alanyl-D-glutamyl-meso-2,6-diaminopimeloyl-D-alanyl-D-alanine synthetase (UGMDDS), EC 6.3.2.10
   D-Alanyl-D-alanine + ATP + UDP-N-acetylmuramoyl-L-alanyl-D-gamma-glutamyl-meso-2,6-diaminopimelate → ADP + H+ + Phosphate + UDP-N-acetylmuramoyl-L-alanyl-D-glutamyl-meso-2,6-diaminopimeloyl-D-alanyl-D-alanine  (cytosol)
   Genes: WP_036636076.1

71. Phospho-N-acetylmuramoyl-pentapeptide-transferase (meso-2,6-diaminopimelate) (PAPPT3), EC 2.7.8.13
   Undecaprenyl phosphate + UDP-N-acetylmuramoyl-L-alanyl-D-glutamyl-meso-2,6-diaminopimeloyl-D-alanyl-D-alanine → Undecaprenyl-diphospho-N-acetylmuramoyl-L-alanyl-D-glutamyl-meso-2,6-diaminopimeloyl-D-alanyl-D-alanine + UMP  (cytosol)
   Genes: WP_036636078.1

72. UDP-N-acetylglucosamine-N-acetylmuramyl-(pentapeptide)pyrophosphoryl-undecaprenol N-acetylglucosamine transferase (UAGPT3), EC 2.4.1.227
   UDP-N-acetyl-D-glucosamine + Undecaprenyl-diphospho-N-acetylmuramoyl-L-alanyl-D-glutamyl-meso-2,6-diaminopimeloyl-D-alanyl-D-alanine → H+ + Undecaprenyl-diphospho-N-acetylmuramoyl-(N-acetylglucosamine)-L-ala-D-glu-meso-2,6-diaminopimeloyl-D-ala-D-ala + UDP  (cytosol)
   Genes: WP_036636085.1

73. Ethanolamine ammonia-lyase (ETHAAL), EC 4.3.1.7
   Ethanolamine → Acetaldehyde + Ammonium  (cytosol)
   Genes: WP_036636994.1 and WP_036636996.1

74. Fatty-acid-CoA ligase (decanoate transport via vectoral Co-A coupling) (FACOAL100t2pp)
   ATP [cytosol] + CoA [cytosol] + Decanoate (n-C10:0) [periplasm] + H+ [periplasm] → AMP [cytosol] + Decanoyl-CoA (n-C10:0CoA) [cytosol] + H+ [cytosol] + Diphosphate [cytosol]
   Genes: WP_036637024.1 or WP_036638079.1

75. Fatty-acid-CoA ligase (dodecanoate transport via vectoral Co-A coupling) (FACOAL120t2pp)
   ATP [cytosol] + CoA [cytosol] + Dodecanoate (n-C12:0) [periplasm] + H+ [periplasm] → AMP [cytosol] + Dodecanoyl-CoA (n-C12:0CoA) [cytosol] + H+ [cytosol] + Diphosphate [cytosol]
   Genes: WP_036637024.1 or WP_036638079.1

76. Fatty-acid-CoA ligase (tetradecanoate transport via vectoral Co-A coupling) (FACOAL140t2pp)
   ATP [cytosol] + CoA [cytosol] + H+ [periplasm] + Tetradecanoate (n-C14:0) [periplasm] → AMP [cytosol] + H+ [cytosol] + Diphosphate [cytosol] + Tetradecanoyl-CoA (n-C14:0CoA) [cytosol]
   Genes: WP_036637024.1 or WP_036638079.1

77. Fatty-acid-CoA thioesterase (tetradecanoate) (FACOAE140), EC 3.1.2.2
   H2O + Tetradecanoyl-CoA (n-C14:0CoA) → CoA + H+ + Tetradecanoate (n-C14:0)  (cytosol)
   Genes: WP_036634776.1

78. Fatty-acid-CoA ligase (tetradecenoate transport via vectoral Co-A coupling) (FACOAL141t2pp)
   ATP [cytosol] + CoA [cytosol] + H+ [periplasm] + Tetradecenoate (n-C14:1) [periplasm] → AMP [cytosol] + H+ [cytosol] + Diphosphate [cytosol] + Tetradecenoyl-CoA (n-C14:1CoA) [cytosol]
   Genes: WP_036637024.1 or WP_036638079.1

79. Fatty-acid-CoA ligase (hexadecanoate transport via vectoral Co-A coupling) (FACOAL160t2pp)
   ATP [cytosol] + CoA [cytosol] + H+ [periplasm] + Hexadecanoate (n-C16:0) [periplasm] → AMP [cytosol] + H+ [cytosol] + Palmitoyl-CoA (n-C16:0CoA) [cytosol] + Diphosphate [cytosol]
   Genes: WP_036637024.1 or WP_036638079.1

80. Fatty-acid-CoA thioesterase (hexadecanoate) (FACOAE160), EC 3.1.2.22
   H2O + Palmitoyl-CoA (n-C16:0CoA) → CoA + H+ + Hexadecanoate (n-C16:0)  (cytosol)
   Genes: WP_036634776.1

81. Fatty-acid-CoA ligase (hexadecenoate transport via vectoral Co-A coupling) (FACOAL161t2pp)
   ATP [cytosol] + CoA [cytosol] + H+ [periplasm] + Hexadecenoate (n-C16:1) [periplasm] → AMP [cytosol] + H+ [cytosol] + Hexadecenoyl-CoA (n-C16:1CoA) [cytosol] + Diphosphate [cytosol]
   Genes: WP_036637024.1 or WP_036638079.1

82. Fatty-acid-CoA thioesterase (hexadecenoate) (FACOAE161)
   H2O + Hexadecenoyl-CoA (n-C16:1CoA) → CoA + H+ + Hexadecenoate (n-C16:1)  (cytosol)
   Genes: WP_036634776.1

83. Fatty-acid-CoA ligase (octadecanoate transport via vectoral Co-A coupling) (FACOAL180t2pp)
   ATP [cytosol] + CoA [cytosol] + H+ [periplasm] + Octadecanoate (n-C18:0) [periplasm] → AMP [cytosol] + H+ [cytosol] + Diphosphate [cytosol] + Stearoyl-CoA (n-C18:0CoA) [cytosol]
   Genes: WP_036637024.1 or WP_036638079.1

84. Fatty-acid-CoA ligase (octadecenoate transport via vectoral Co-A coupling) (FACOAL181t2pp)
   ATP [cytosol] + CoA [cytosol] + H+ [periplasm] + Octadecenoate (n-C18:1) [periplasm] → AMP [cytosol] + H+ [cytosol] + Octadecenoyl-CoA (n-C18:1CoA) [cytosol] + Diphosphate [cytosol]
   Genes: WP_036637024.1 or WP_036638079.1

85. Fatty-acid-CoA thioesterase (octadecenoate) (FACOAE181)
   H2O + Octadecenoyl-CoA (n-C18:1CoA) → CoA + H+ + Octadecenoate (n-C18:1)  (cytosol)

86. Fatty-acid-CoA ligase (hexanoate transport via vectoral Co-A coupling) (FACOAL60t2pp)
   ATP [cytosol] + CoA [cytosol] + H+ [periplasm] + Hexanoate (n-C6:0) [periplasm] → AMP [cytosol] + H+ [cytosol] + Hexanoyl-CoA (n-C6:0CoA) [cytosol] + Diphosphate [cytosol]
   Genes: WP_036637024.1 or WP_036638079.1

87. Fatty-acid-CoA thioesterase (hexanoate) (FACOAE60)
   H2O + Hexanoyl-CoA (n-C6:0CoA) → CoA + H+ + Hexanoate (n-C6:0)  (cytosol)

88. Fatty-acid-CoA ligase (octanoate transport via vectoral Co-A coupling) (FACOAL80t2pp)
   ATP [cytosol] + CoA [cytosol] + H+ [periplasm] + Octanoate (n-C8:0) [periplasm] → AMP [cytosol] + H+ [cytosol] + Octanoyl-CoA (n-C8:0CoA) [cytosol] + Diphosphate [cytosol]
   Genes: WP_036637024.1 or WP_036638079.1

89. Fatty-acid-CoA thioesterase (octanoate) (FACOAE80)
   H2O + Octanoyl-CoA (n-C8:0CoA) → CoA + H+ + Octanoate (n-C8:0)  (cytosol)

90. Glucosamine-1-phosphate N-acetyltransferase (G1PACT), EC 2.3.1.157
   Acetyl-CoA + D-Glucosamine 1-phosphate → N-Acetyl-D-glucosamine 1-phosphate + CoA + H+  (cytosol)
   Genes: WP_036636553.1

91. UDP-N-acetylglucosamine diphosphorylase (UAGDP), EC 2.7.7.23
   N-Acetyl-D-glucosamine 1-phosphate + H+ + UTP → Diphosphate + UDP-N-acetyl-D-glucosamine  (cytosol)
   Genes: WP_036636553.1

92. UDP-N-acetylglucosamine 1-carboxyvinyltransferase (UAGCVT), EC 2.5.1.7
   Phosphoenolpyruvate + UDP-N-acetyl-D-glucosamine → Phosphate + UDP-N-acetyl-3-O-(1-carboxyvinyl)-D-glucosamine  (cytosol)
   Genes: WP_036636174.1

93. UDP-N-acetylenolpyruvoylglucosamine reductase (UAPGR), EC 1.3.1.98
   H+ + NADPH + UDP-N-acetyl-3-O-(1-carboxyvinyl)-D-glucosamine → NADP+ + UDP-N-acetylmuramate  (cytosol)
   Genes: WP_036639678.1

94. UDP-N-acetylmuramoyl-L-alanine synthetase (UAMAS), EC 6.3.2.8
   L-Alanine + ATP + UDP-N-acetylmuramate → ADP + H+ + Phosphate + UDP-N-acetylmuramoyl-L-alanine  (cytosol)
   Genes: WP_036636087.1 or WP_051909582.1

95. UDP-N-acetylmuramoyl-L-alanyl-D-glutamate synthetase (UAMAGS), EC 6.3.2.9
   ATP + D-Glutamate + UDP-N-acetylmuramoyl-L-alanine → ADP + H+ + Phosphate + UDP-N-acetylmuramoyl-L-alanyl-D-glutamate  (cytosol)
   Genes: WP_036636080.1

96. UDP-N-acetylmuramoyl-L-alanyl-D-glutamyl-meso-2,6-diaminopimelate synthetase (UAAGDS), EC 6.3.2.13
   Meso-2,6-Diaminoheptanedioate + ATP + UDP-N-acetylmuramoyl-L-alanyl-D-glutamate → ADP + H+ + Phosphate + UDP-N-acetylmuramoyl-L-alanyl-D-gamma-glutamyl-meso-2,6-diaminopimelate  (cytosol)
   Genes: WP_036636074.1

97. UTP-glucose-1-phosphate uridylyltransferase (irreversible) (GALUi), EC 2.7.7.9
   D-Glucose 1-phosphate + H+ + UTP → Diphosphate + UDPglucose  (cytosol)
   Genes: WP_036635196.1

98. UDPglucose 6-dehydrogenase (UDPGD), EC 1.1.1.22
   H2O + 2 NAD+ + UDPglucose → 3 H+ + 2 NADH + UDP-D-glucuronate  (cytosol)
   Genes: WP_036636967.1 or WP_036638736.1

99. Glutamine-fructose-6-phosphate transaminase (GF6PTA), EC 2.6.1.16
   D-Fructose 6-phosphate + L-Glutamine → D-Glucosamine 6-phosphate + L-Glutamate  (cytosol)
   Genes: WP_036636552.1

100. Phosphoglucosamine mutase (PGAMT), EC 5.4.2.10
   D-Glucosamine 1-phosphate ⇌ D-Glucosamine 6-phosphate  (cytosol)
   Genes: WP_036633933.1

101. Glutamate racemase (GLUR), EC 5.1.1.3
   D-Glutamate ⇌ L-Glutamate  (cytosol)
   Genes: WP_036633869.1

102. Murein D,D-carboxypeptidase (murein5px4p) (periplasm) (MDDCP1ex), EC 3.4.16.4
   H2O + Two disacharide linked murein units, pentapeptide crosslinked tetrapeptide (A2pm->D-ala) (middle of chain) → D-Alanine + Two disacharide linked murein units, tetrapeptide corsslinked tetrapeptide (A2pm->D-ala) (middle of chain)  (extracellular space)
   Genes: WP_081880228.1

103. Murein D,D-carboxypeptidase (murein5px4px4p) (periplasm) (MDDCP2ex), EC 3.4.16.4
   H2O + Three disacharide linked murein units (pentapeptide crosslinked tetrapeptide (A2pm->D-ala) tetrapeptide corsslinked tetrapeptide (A2pm->D-ala)) (middle of chain) → D-Alanine + Three disacharide linked murein units (tetrapeptide crosslinked tetrapeptide (A2pm->D-ala) & tetrapeptide corsslinked tetrapeptide (A2pm->D-ala)) (middle of chain)  (extracellular space)
   Genes: WP_081880228.1

104. Murein D,D-carboxypeptidase (murein5p5p) (periplasm) (MDDCP3ex), EC 3.4.16.4
   H2O + Two linked disacharide pentapeptide murein units (uncrosslinked, middle of chain) → D-Alanine + Two linked disacharide pentapeptide and tetrapeptide murein units (uncrosslinked, middle of chain)  (extracellular space)
   Genes: WP_081880228.1

105. Murein D,D-carboxypeptidase (murein5p4p) (periplasm) (MDDCP4ex), EC 3.4.16.4
   H2O + Two linked disacharide pentapeptide and tetrapeptide murein units (uncrosslinked, middle of chain) → D-Alanine + Two linked disacharide tetrapeptide murein units (uncrosslinked, middle of chain)  (extracellular space)
   Genes: WP_081880228.1

106. Murein D,D-carboxypeptidase (murein5p3p) (periplasm) (MDDCP5ex), EC 3.4.16.4
   H2O + Two linked disacharide pentapeptide and tripeptide murein units (uncrosslinked, middle of chain) → D-Alanine + Two linked disacharide tetrapeptide and tripeptide murein units (uncrosslinked, middle of chain)  (extracellular space)
   Genes: WP_081880228.1

107. Myo-inositol 1-phosphatase (MI1PP), EC 3.1.3.25
   H2O + 1D-myo-Inositol 1-phosphate → Myo-Inositol + Phosphate  (cytosol)
   Genes: WP_036634907.1 or WP_036635683.1 or WP_036637813.1

108. DTDP-4-dehydrorhamnose reductase (TDPDRR), EC 1.1.1.133
   DTDP-4-dehydro-6-deoxy-L-mannose + H+ + NADPH → DTDP-L-rhamnose + NADP+  (cytosol)
   Genes: WP_036638730.1

109. Undecaprenyl-diphosphatase (UDCPDP)
   H2O + Undecaprenyl diphosphate → H+ + Phosphate + Undecaprenyl phosphate  (cytosol)
   Genes: WP_036635335.1

110. GDP-mannose phyrophosphatase (GDPMNP), EC 3.6.1.21
   GDP-D-mannose + H2O → GMP + 2 H+ + D-Mannose 1-phosphate  (cytosol)

111. Mannose-1-phosphate guanylyltransferase (GDP) (MAN1PT2), EC 2.7.7.22
   GDP + H+ + D-Mannose 1-phosphate → GDP-D-mannose + Phosphate  (cytosol)
   Genes: WP_036638751.1

Genes: WP_036636195.1, WP_036637304.1, WP_036636093.1, WP_036637174.1, WP_036637187.1, WP_036633843.1, WP_036636098.1, WP_036636137.1, WP_036636196.1, WP_036639119.1, WP_036639675.1, WP_036636197.1, WP_036636994.1, WP_036636996.1, WP_036634776.1, WP_036637024.1, WP_036638079.1, WP_036636553.1, WP_036635196.1, WP_036636552.1, WP_036633869.1, WP_036638751.1, WP_081880228.1, WP_036634907.1, WP_036635683.1, WP_036637813.1, WP_036636078.1, WP_036633933.1, WP_036638730.1, WP_036636074.1, WP_036636174.1, WP_036636085.1, WP_036636080.1, WP_036636087.1, WP_051909582.1, WP_036639678.1, WP_036635335.1, WP_036636967.1, WP_036638736.1, WP_036636076.1